A KEGG organism pathway
Organism: Sturnus vulgaris (common starling) (Eukaryotes > Animals > Birds > Passeriformes)
Projected from a reference pathway through KEGG orthologs, so not all of it need apply to this organism.

[Reactions]
- Phosphatidylcholine <=> Arachidonate. Phosphatidylcholine + H2O <=> 1-Acyl-sn-glycero-3-phosphocholine + Arachidonate (R01317, EC 3.1.1.4). Catalysed by secretory phospholipase A2: PROCA1 (106853332), PLA2G12A (106854415), 106854611, 106856387, PLA2G12B (106856707), PLA2G10 (106861682), PLA2G3 (106864801), PLA2G1B (106864903); phospholipase B1, membrane-associated: PLB1 (106853816); cytosolic phospholipase A2: 106848938, 106848939, 106848940, 106848941, 106848942, 106848955, 106848957, 106848958, PLA2G4F (106848992), PLA2G4A (106857928); calcium-independent phospholipase A2: PLA2G6 (106858570).
- Arachidonate => Prostaglandin G2. Arachidonate + 2 Oxygen <=> Prostaglandin G2 (R01590, EC 1.14.99.1). Catalysed by prostaglandin-endoperoxide synthase 1: PTGS1 (106855425); prostaglandin-endoperoxide synthase 2: PTGS2 (106857929).
- Prostaglandin G2 => Prostaglandin H2. Prostaglandin H2 + Acceptor + H2O <=> Prostaglandin G2 + Reduced acceptor (R00073, EC 1.14.99.1). Catalysed by prostaglandin-endoperoxide synthase 1: PTGS1; prostaglandin-endoperoxide synthase 2: PTGS2.
- Prostaglandin F2alpha => 15-Keto-prostaglandin F2alpha. Prostaglandin F2alpha + NAD+ <=> 15-Keto-prostaglandin F2alpha + NADH + H+ (R02683, EC 1.1.1.141). Catalysed by 15-hydroxyprostaglandin dehydrogenase (NAD): HPGD (106857722).
- Prostaglandin H2 <=> Prostaglandin E2 (R02265, EC 5.3.99.3). Catalysed by microsomal prostaglandin-E synthase 2: PTGES2 (106851396); microsomal prostaglandin-E synthase 1: PTGES (106851386); cytosolic prostaglandin-E synthase: PTGES3 (106863174).
- Prostaglandin E2 => (5Z,13E)-11alpha-Hydroxy-9,15-dioxoprost-5,13-dienoate. Prostaglandin E2 + NAD+ <=> (5Z,13E)-11alpha-Hydroxy-9,15-dioxoprost-5,13-dienoate + NADH + H+ (R02580, EC 1.1.1.141). Catalysed by 15-hydroxyprostaglandin dehydrogenase (NAD): HPGD.
- (5Z,13E)-11alpha-Hydroxy-9,15-dioxoprost-5,13-dienoate => (5Z)-11alpha-Hydroxy-9,15-dioxoprostanoate. (5Z)-11alpha-Hydroxy-9,15-dioxoprostanoate + NAD+ <=> (5Z,13E)-11alpha-Hydroxy-9,15-dioxoprost-5,13-dienoate + NADH + H+ (R04556, EC 1.3.1.48). Catalysed by prostaglandin reductase 3: PTGR3 (106849966); prostaglandin reductase 1: PTGR1 (106857811); prostaglandin reductase 2: PTGR2 (106849006).
- (5Z,13E)-11alpha-Hydroxy-9,15-dioxoprost-5,13-dienoate => (5Z)-11alpha-Hydroxy-9,15-dioxoprostanoate. (5Z)-11alpha-Hydroxy-9,15-dioxoprostanoate + NADP+ <=> (5Z,13E)-11alpha-Hydroxy-9,15-dioxoprost-5,13-dienoate + NADPH + H+ (R04557, EC 1.3.1.48). Catalysed by prostaglandin reductase 3: PTGR3; prostaglandin reductase 1: PTGR1; prostaglandin reductase 2: PTGR2.
- Prostaglandin E2 => Prostaglandin F2alpha. Prostaglandin F2alpha + NADP+ <=> Prostaglandin E2 + NADPH + H+ (R02581, EC 1.1.1.184, 1.1.1.189). Catalysed by carbonyl reductase 1: 106863666.
- Prostaglandin H2 <=> Prostaglandin D2 (R02266, EC 5.3.99.2). Catalysed by prostaglandin-H2 D-isomerase: PTGDS (106855997); prostaglandin-H2 D-isomerase / glutathione transferase: HPGDS (106852568).
- Prostaglandin H2 <=> Thromboxane A2 (R02268, EC 5.3.99.5). Catalysed by thromboxane-A synthase: TBXAS1 (106853622).
- Arachidonate => 15(S)-HPETE. Arachidonate + Oxygen <=> 15(S)-HPETE (R01593, EC 1.13.11.33). Catalysed by arachidonate 15-lipoxygenase (second type) / 8-lipoxygenase (S-type): 106864453.
- 15(S)-HPETE => (15S)-15-Hydroxy-5,8,11-cis-13-trans-eicosatetraenoate. 2 Glutathione + 15(S)-HPETE <=> Glutathione disulfide + (15S)-15-Hydroxy-5,8,11-cis-13-trans-eicosatetraenoate + H2O (R07035, EC 1.11.1.12). Catalysed by phospholipid-hydroperoxide glutathione peroxidase: GPX4 (106857097).
- 15(S)-HPETE <=> 15H-11,12-EETA (R07042, EC 1.14.14.1). Catalysed by cytochrome P450 family 2 subfamily C: 106855352, 106862297; cytochrome P450 family 2 subfamily J: CYP2J2 (106849737), 106849804.
- 15H-11,12-EETA => 11,12,15-THETA. 15H-11,12-EETA + H2O <=> 11,12,15-THETA (R07044, EC 1.14.14.1). Catalysed by cytochrome P450 family 2 subfamily J: CYP2J2, 106849804.
- 15(S)-HPETE <=> 11H-14,15-EETA (R07043, EC 1.14.14.1). Catalysed by cytochrome P450 family 2 subfamily C: 106855352, 106862297; cytochrome P450 family 2 subfamily J: CYP2J2, 106849804.
- 11H-14,15-EETA => 11,14,15-THETA. 11H-14,15-EETA + H2O <=> 11,14,15-THETA (R07045, EC 1.14.14.1). Catalysed by cytochrome P450 family 2 subfamily J: CYP2J2, 106849804.
- Arachidonate => 5(S)-HPETE. Arachidonate + Oxygen <=> 5(S)-HPETE (R01595, EC 1.13.11.34). Catalysed by arachidonate 5-lipoxygenase: ALOX5 (106852593).
- 5(S)-HPETE => Leukotriene A4. 5(S)-HPETE <=> Leukotriene A4 + H2O (R03058, EC 1.13.11.34). Catalysed by arachidonate 5-lipoxygenase: ALOX5.
- Leukotriene A4 => Leukotriene B4. Leukotriene A4 + H2O <=> Leukotriene B4 (R03057, EC 3.3.2.6). Catalysed by leukotriene-A4 hydrolase: LTA4H (106861220).
- Leukotriene B4 => 12-Keto-leukotriene B4. Leukotriene B4 + NAD+ <=> 12-Keto-leukotriene B4 + H+ + NADH (R03863, EC 1.3.1.48). Catalysed by prostaglandin reductase 3: PTGR3; prostaglandin reductase 1: PTGR1; prostaglandin reductase 2: PTGR2.
- Leukotriene B4 => 12-Keto-leukotriene B4. Leukotriene B4 + NADP+ <=> 12-Keto-leukotriene B4 + H+ + NADPH (R03864, EC 1.3.1.48). Catalysed by prostaglandin reductase 3: PTGR3; prostaglandin reductase 1: PTGR1; prostaglandin reductase 2: PTGR2.
- Leukotriene A4 => Leukotriene C4. Leukotriene A4 + Glutathione <=> Leukotriene C4 (R03059, EC 4.4.1.20). Catalysed by leukotriene-C4 synthase: 106859600, 106859604.
- Leukotriene C4 => Leukotriene D4. Leukotriene C4 + H2O <=> Leukotriene D4 + L-Glutamate (R09875, EC 3.4.19.14). Catalysed by gamma-glutamyltranspeptidase / glutathione hydrolase / leukotriene-C4 hydrolase: GGT1 (106864938), GGT5 (106864940).
- 5(S)-HPETE => 5(S)-HETE. 2 Glutathione + 5(S)-HPETE <=> Glutathione disulfide + 5(S)-HETE + H2O (R07034, EC 1.11.1.12). Catalysed by phospholipid-hydroperoxide glutathione peroxidase: GPX4.
- 12(S)-HPETE <=> Hepoxilin A3 (R07039, EC 5.4.4.7). Catalysed by hydroperoxy icosatetraenoate dehydratase/isomerase: 106863902.
- 12(S)-HPETE <=> Hepoxilin B3 (R07040, EC 5.4.4.7). Catalysed by hydroperoxy icosatetraenoate dehydratase/isomerase: 106863902.
- 12(S)-HPETE => 12(S)-HETE. 2 Glutathione + 12(S)-HPETE <=> Glutathione disulfide + 12(S)-HETE + H2O (R13043, EC 1.11.1.12). Catalysed by phospholipid-hydroperoxide glutathione peroxidase: GPX4.
- 12(S)-HPETE => 12-OxoETE. 12(S)-HPETE <=> 12-OxoETE + H2O (R13045, EC 4.2.1.152). Catalysed by hydroperoxy icosatetraenoate dehydratase/isomerase: 106863902.
- 12(R)-HPETE => 12-OxoETE. 12(R)-HPETE <=> 12-OxoETE + H2O (R13044, EC 4.2.1.152). Catalysed by hydroperoxy icosatetraenoate dehydratase/isomerase: 106863902.
- Arachidonate => 20-HETE. Arachidonate + [Reduced NADPH---hemoprotein reductase] + Oxygen <=> 20-HETE + [Oxidized NADPH---hemoprotein reductase] + H2O (R07041, EC 1.14.14.80). Catalysed by long-chain fatty acid omega-monooxygenase: CYP2U1 (106854386).
- Arachidonate => 19(S)-HETE. Arachidonate + [Reduced NADPH---hemoprotein reductase] + Oxygen <=> 19(S)-HETE + [Oxidized NADPH---hemoprotein reductase] + H2O (R07046, EC 1.14.14.1, 1.14.14.80). Catalysed by cytochrome P450 family 2 subfamily J: CYP2J2, 106849804; long-chain fatty acid omega-monooxygenase: CYP2U1.
- Arachidonate => 14,15-EET. Arachidonate + Oxygen + NADPH + H+ <=> 14,15-EET + NADP+ + H2O (R07048, EC 1.14.14.1). Catalysed by cytochrome P450 family 2 subfamily C: 106855352, 106862297; cytochrome P450 family 2 subfamily J: CYP2J2, 106849804.
- 14,15-EET => 14,15-DHET. 14,15-EET + H2O <=> 14,15-DHET (R07108, EC 3.3.2.10). Catalysed by soluble epoxide hydrolase / lipid-phosphate phosphatase: EPHX2 (106860378).
- Arachidonate => 11,12-EET. Arachidonate + Oxygen + NADPH + H+ <=> 11,12-EET + NADP+ + H2O (R07050, EC 1.14.14.1). Catalysed by cytochrome P450 family 2 subfamily C: 106855352, 106862297; cytochrome P450 family 2 subfamily J: CYP2J2, 106849804.
- 11,12-EET => 11,12-DHET. 11,12-EET + H2O <=> 11,12-DHET (R07109, EC 3.3.2.10). Catalysed by soluble epoxide hydrolase / lipid-phosphate phosphatase: EPHX2.
- Arachidonate => 8,9-EET. Arachidonate + Oxygen + NADPH + H+ <=> 8,9-EET + NADP+ + H2O (R07051, EC 1.14.14.1). Catalysed by cytochrome P450 family 2 subfamily C: 106855352, 106862297; cytochrome P450 family 2 subfamily J: CYP2J2, 106849804.
- 8,9-EET => 8,9-DHET. 8,9-EET + H2O <=> 8,9-DHET (R07110, EC 3.3.2.10). Catalysed by soluble epoxide hydrolase / lipid-phosphate phosphatase: EPHX2.
- Arachidonate => 5,6-EET. Arachidonate + Oxygen + NADPH + H+ <=> 5,6-EET + NADP+ + H2O (R07052, EC 1.14.14.1). Catalysed by cytochrome P450 family 2 subfamily C: 106855352, 106862297; cytochrome P450 family 2 subfamily J: CYP2J2, 106849804.
- 5,6-EET => 5,6-DHET. 5,6-EET + H2O <=> 5,6-DHET (R07111, EC 3.3.2.10). Catalysed by soluble epoxide hydrolase / lipid-phosphate phosphatase: EPHX2.
- Arachidonate => 8(S)-HPETE. Arachidonate + Oxygen <=> 8(S)-HPETE (R07053, EC 1.13.11.-). Catalysed by arachidonate 15-lipoxygenase (second type) / 8-lipoxygenase (S-type): 106864453.
- Arachidonate => 16(R)-HETE. Arachidonate + Oxygen + NADPH + H+ <=> 16(R)-HETE + NADP+ + H2O (R07054, EC 1.14.14.1). Catalysed by cytochrome P450 family 2 subfamily C: 106855352, 106862297.

This pathway is Arachidonic acid metabolism - Sturnus vulgaris (common starling).
KEGG pathway svg00590
Class: Metabolism > Lipid metabolism
